A KEGG organism pathway
Organism: Hyphomicrobium sp. MC1 (Prokaryotes > Bacteria > Alphaproteobacteria > Hyphomicrobium)
The steps and any description are KEGG's general ones. This genome's genes are matched to them by orthology.

## Reactions
Geranylgeranyl diphosphate => Prephytoene diphosphate. 2 Geranylgeranyl diphosphate <=> Diphosphate + Prephytoene diphosphate (R02065, EC 2.5.1.32). Catalysed by 15-cis-phytoene synthase: HYPMC_2673.
Prephytoene diphosphate => 15-cis-Phytoene. Prephytoene diphosphate <=> Diphosphate + 15-cis-Phytoene (R04218, EC 2.5.1.32). Catalysed by 15-cis-phytoene synthase: HYPMC_2673.
Prephytoene diphosphate => 15-cis-Phytoene. Prephytoene diphosphate <=> all-trans-Phytoene + Diphosphate (R07270, EC 2.5.1.32). Catalysed by 15-cis-phytoene synthase: HYPMC_2673.

The pathway described above: Carotenoid biosynthesis - Hyphomicrobium sp. MC1
KEGG pathway hmc00906
Class: Metabolism > Metabolism of terpenoids and polyketides
